# Xylene degradation - Halalkalibacter krulwichiae
KEGG pathway bkw00622
Organism: Halalkalibacter krulwichiae (Prokaryotes > Bacteria > Bacilli > Halalkalibacter)
Derived from the reference map by orthology, which does not show that the pathway is active here.
Class: Metabolism > Xenobiotics biodegradation and metabolism

Reactions
* 4-Methylbenzyl alcohol => p-Tolualdehyde. 4-Methylbenzyl alcohol + NAD+ <=> p-Tolualdehyde + NADH + H+ (R05282, EC 1.1.1.90). Catalysed by aryl-alcohol dehydrogenase: xylB_4 (BkAM31D_23910).
* 2-Methylbenzyl alcohol => 2-Methylbenzaldehyde. 2-Methylbenzyl alcohol + NAD+ <=> 2-Methylbenzaldehyde + NADH + H+ (R05348, EC 1.1.1.90). Catalysed by aryl-alcohol dehydrogenase: xylB_4.
* 3-Methylbenzyl alcohol => 3-Methylbenzaldehyde. 3-Methylbenzyl alcohol + NAD+ <=> 3-Methylbenzaldehyde + NADH + H+ (R05347, EC 1.1.1.90). Catalysed by aryl-alcohol dehydrogenase: xylB_4.
* 2-Hydroxy-2,4-pentadienoate => 4-Hydroxy-2-oxopentanoate. 2-Hydroxy-2,4-pentadienoate + H2O <=> 4-Hydroxy-2-oxopentanoate (R02601, EC 4.2.1.80). Catalysed by 2-keto-4-pentenoate hydratase: tesE (BkAM31D_08365).
* 4-Hydroxy-2-oxopentanoate => Pyruvate + Acetaldehyde. Acetaldehyde + Pyruvate <=> 4-Hydroxy-2-oxopentanoate (R00750, EC 4.1.3.39). Catalysed by 4-hydroxy 2-oxovalerate aldolase: BkAM31D_23410.
* Acetaldehyde <=> Acetyl-CoA. Acetaldehyde + CoA + NAD+ <=> Acetyl-CoA + NADH + H+ (R00228, EC 1.2.1.10). Catalysed by acetaldehyde dehydrogenase: mhpF (BkAM31D_23415).
* 4-Methylcatechol => 2-Hydroxy-5-methyl-cis,cis-muconic semialdehyde. 4-Methylcatechol + Oxygen <=> 2-Hydroxy-5-methyl-cis,cis-muconic semialdehyde (R05295, EC 1.13.11.2). Catalysed by catechol 2,3-dioxygenase: catE (BkAM31D_10420).
* 2,3-Dihydroxytoluene => 2-Hydroxy-6-keto-2,4-heptadienoate. 2,3-Dihydroxytoluene + Oxygen <=> 2-Hydroxy-6-keto-2,4-heptadienoate (R04089, EC 1.13.11.2). Catalysed by catechol 2,3-dioxygenase: catE.
